NAD(+) biosynthesis in Helianthus annuus

Class: Cofactor biosynthesis. Proteins placed by automatic annotation (unreviewed entries).

Sub-pathway: iminoaspartate from L-aspartate (oxidase route)
Step 1 of 1: L-aspartate oxidase (EC 1.4.3.16). Genes: AO (HannXRQ_Chr15g0465291, A0A251S569)
  L-aspartate + O2 = iminosuccinate + H2O2 [RHEA:25876]

Sub-pathway: nicotinate D-ribonucleotide from nicotinate
Step 1 of 1: nicotinate phosphoribosyltransferase (EC 6.3.4.21). Genes: HannXRQ_Chr16g0531001 (A0A251S469), PNCB (HannXRQ_Chr14g0449051, A0A251SIT6), NAPRT2 (HannXRQ_Chr12g0381311, A0A251T4V6), PNCB (HannXRQ_Chr07g0187961, A0A251UB28)
  5-phospho-alpha-D-ribose 1-diphosphate + nicotinate + ATP + H2O = nicotinate beta-D-ribonucleotide + ADP + phosphate + diphosphate [RHEA:36163]

Sub-pathway: quinolinate from iminoaspartate
Step 1 of 1: quinolinate synthase (EC 2.5.1.72). Genes: QS (HannXRQ_Chr16g0504771, A0A251RX75)
  iminosuccinate + dihydroxyacetone phosphate = quinolinate + phosphate + 2 H2O + H(+) [RHEA:25888]

Sub-pathway: nicotinate D-ribonucleotide from quinolinate
Step 1 of 1: nicotinate-nucleotide diphosphorylase (carboxylating) (EC 2.4.2.19). Genes: QPT (HannXRQ_Chr15g0488661, A0A251SB21)
  nicotinate beta-D-ribonucleotide + CO2 + diphosphate = quinolinate + 5-phospho-alpha-D-ribose 1-diphosphate + 2 H(+) [RHEA:12733]

Sub-pathway: deamido-NAD(+) from nicotinate D-ribonucleotide
Step 1 of 1: nicotinate-nucleotide adenylyltransferase (EC 2.7.7.18); nicotinamide-nucleotide adenylyltransferase (EC 2.7.7.1). Genes: AtNMNAT (HannXRQ_Chr03g0074031, A0A251V6Q1)
  nicotinate beta-D-ribonucleotide + ATP + H(+) = deamido-NAD(+) + diphosphate [RHEA:22860]
  beta-nicotinamide D-ribonucleotide + ATP + H(+) = diphosphate + NAD(+) [RHEA:21360]

Sub-pathway: NAD(+) from deamido-NAD(+) (L-Gln route)
Step 1 of 1: NAD(+) synthase (glutamine-hydrolyzing) (EC 6.3.5.1). Genes: NADE (HannXRQ_Chr06g0166321, A0A251UFZ3), HannXRQ_Chr03g0083671 (A0A251V971)
  deamido-NAD(+) + L-glutamine + ATP + H2O = L-glutamate + AMP + diphosphate + NAD(+) + H(+) [RHEA:24384]
